Organism: Clavispora lusitaniae ATCC 42720. Proteins placed by automatic annotation (unreviewed entries).

Member: trimethyllysine dioxygenase (EC 1.14.11.8). Genes: CLUG_01134 (C4XYW1)
  N(6),N(6),N(6)-trimethyl-L-lysine + 2-oxoglutarate + O2 = (3S)-3-hydroxy-N(6),N(6),N(6)-trimethyl-L-lysine + succinate + CO2 [RHEA:14181]

Pathway: carnitine biosynthesis (amine and polyamine biosynthesis) in Clavispora lusitaniae ATCC 42720.
